Nucleotide excision repair - Harpegnathos saltator (Jerdon's jumping ant)
KEGG pathway hst03420
Organism: Harpegnathos saltator (Jerdon's jumping ant) (Eukaryotes > Animals > Insects > Hymenoptera)
Genes are placed on KEGG's reference pathway by orthology. The organism may not use every step.
Class: Genetic Information Processing > Replication and repair

Nucleotide excision repair (NER) is a mechanism to recognize and repair bulky DNA damage caused by compounds, environmental carcinogens, and exposure to UV-light. In humans hereditary defects in the NER pathway are linked to at least three diseases: xeroderma pigmentosum (XP), Cockayne syndrome (CS), and trichothiodystrophy (TTD). The repair of damaged DNA involves at least 30 polypeptides within two different sub-pathways of NER known as transcription-coupled repair (TCR-NER) and global genome repair (GGR-NER). TCR refers to the expedited repair of lesions located in the actively transcribed strand of genes by RNA polymerase II (RNAP II). In GGR-NER the first step of damage recognition involves XPC-hHR23B complex together with XPE complex (in prokaryotes, uvrAB complex). The following steps of GGR-NER and TCR-NER are similar.

Genes:
Roc1a (105188519): RING-box protein 1A [K03868; EC 2.3.2.32]
Cul4 (105187248): cullin-4A [K10609]
pic (105183657): DNA damage-binding protein 1 [K10610]
Xpc (105188906): DNA repair protein complementing XP-C cells [K10838]
Rad23 (105192520): UV excision repair protein RAD23 homolog B isoform X1 [K10839]
105181582: DNA excision repair protein ERCC-6 isoform X2 [K10841]
RpII215 (105187653): DNA-directed RNA polymerase II subunit RPB1 [K03006; EC 2.7.7.6]
RpII140 (105181898): DNA-directed RNA polymerase II subunit RPB2 [K03010; EC 2.7.7.6]
RpII33 (105185842): DNA-directed RNA polymerase II subunit RPB3 [K03011]
Ada2a (105189103): DNA-directed RNA polymerase II subunit Rpb4 isoform X2 [K03012]
Rpb5 (105181521): DNA-directed RNA polymerases I, II, and III subunit RPABC1 [K03013]
105185542: DNA-directed RNA polymerases I, II, and III subunit RPABC2 isoform X2 [K03014]
105185973: DNA-directed RNA polymerases I, II, and III subunit RPABC2 [K03014]
Rpb7 (105186168): DNA-directed RNA polymerase II subunit RPB7 [K03015]
Rpb8 (105185593): DNA-directed RNA polymerases I, II, and III subunit RPABC3 isoform X3 [K03016]
RpII15 (105192372): DNA-directed RNA polymerase II subunit RPB9 [K03017]
Rpb10 (105189533): DNA-directed RNA polymerases I, II, and III subunit RPABC5 [K03007]
Rpb12 (105182879): DNA-directed RNA polymerases I, II, and III subunit RPABC4 [K03009]
Rpb11 (105182963): DNA-directed RNA polymerase II subunit RPB11 [K03008]
Polr2M (105182513): LOW QUALITY PROTEIN: uncharacterized protein LOC105182513 [K21987]
Cdk7 (105189821): cyclin-dependent kinase 7 [K02202; EC 2.7.11.22, 2.7.11.23]
Mat1 (105188248): CDK-activating kinase assembly factor MAT1 [K10842]
CycH (105187826): cyclin-H [K06634]
hay (105186413): general transcription and DNA repair factor IIH helicase subunit XPB [K10843; EC 5.6.2.4]
Xpd (105181017): general transcription and DNA repair factor IIH helicase subunit XPD [K10844; EC 5.6.2.3]
Tfb5 (105181385): general transcription factor IIH subunit 5 [K10845]
Tfb1 (105191402): general transcription factor IIH subunit 1 [K03141]
Ssl1 (105187846): general transcription factor IIH subunit 2 [K03142]
Tfb4 (105185170): general transcription factor IIH subunit 3 [K03143]
mrn (105192296): general transcription factor IIH subunit 4 [K03144]
mus201 (105183076): DNA repair protein complementing XP-G cells [K10846]
Xpac (105189350): DNA repair protein complementing XP-A cells homolog [K10847]
RpA-70 (105191113): replication protein A 70 kDa DNA-binding subunit [K07466]
105180666: replication protein A 32 kDa subunit-A [K10739]
105183448: uncharacterized protein LOC105183448 [K10740]
105188485: DNA repair endonuclease XPF isoform X1 [K10848; EC 3.1.-.-]
Ercc1 (105182820): DNA excision repair protein ERCC-1 [K10849]
PolD1 (105184932): DNA polymerase delta catalytic subunit [K02327; EC 2.7.7.7]
105191193: DNA polymerase delta small subunit [K02328]
105191983: DNA polymerase delta small subunit [K02328]
105188819: DNA polymerase delta subunit 3 [K03504]
DNApol-epsilon255 (105192209): DNA polymerase epsilon catalytic subunit A isoform X1 [K02324; EC 2.7.7.7]
DNApol-epsilon58 (105185147): DNA polymerase epsilon subunit 2 [K02325; EC 2.7.7.7]
Chrac-14 (105186177): DNA polymerase epsilon subunit 3 [K02326; EC 2.7.7.7]
PolE4 (105189661): DNA polymerase epsilon subunit 4 isoform X1 [K03506; EC 2.7.7.7]
PCNA (105183937): proliferating cell nuclear antigen [K04802]
Gnf1 (105188755): replication factor C subunit 1 [K10754]
RfC4 (105181184): replication factor C subunit 2 [K10755]
105183582: replication factor C subunit 4 [K10755]
RfC38 (105184892): replication factor C subunit 3 [K10756]
RfC3 (105191623): replication factor C subunit 5 isoform X1 [K10756]
DNAlig1 (105191828): DNA ligase 1 [K10747; EC 6.5.1.1, 6.5.1.6, 6.5.1.7]
